One subsystem of Path2Models BMID000000141242, a genome-scale metabolic model of Helicobacter acinonychis (strain Sheeba): 6 reactions and 6 genes.
The model assigns no subsystems; reactions are grouped by the KEGG pathway of their KEGG reaction, so a group may be only a fragment of its pathway. Arrows are two-way because the pipeline did not curate directions.

- H(+) + ADP + phosphate + UDP-N-acetylmuramoyl-L-alanyl-D-glutamate(4-) ⇌ UDP-N-acetylmuramoyl-L-alaninate(3-) + ATP + D-glutamate in the intracellular. UDP-N-acetylmuramoyl-L-alanine:D-glutamate ligase(ADP-forming) (EC 6.3.2.9), encoded by murD [Hac_0813]. KEGG R02783.
- L-glutamate ⇌ D-glutamate in the intracellular. glutamate racemase (EC 5.1.1.3), encoded by murI [Hac_0876]. KEGG R00260.
- H(+) + UDP-N-acetylmuramoyl-L-alaninate(3-) + ADP + phosphate ⇌ ATP + L-alanine zwitterion + UDP-N-acetyl-alpha-D-muramate in the intracellular. UDP-N-acetylmuramate:L-alanine ligase (ADP-forming) (EC 6.3.2.8), encoded by murC [Hac_0737]. KEGG R03193.
- H2O + L-glutamine zwitterion ⇌ NH4(+) + L-glutamate in the intracellular. L-Glutamine amidohydrolase (EC 1.4.1.13, 1.4.7.1, 3.5.1.2, 3.5.1.38, 4.3.3.6, 6.3.5.4, 6.3.5.5), encoded by glnA [Hac_0878]. KEGG R00256.
- H2O + NADP(+) + L-glutamate ⇌ H(+) + NH4(+) + 2-oxoglutarate + NADPH in the intracellular. L-Glutamate:NADP+ oxidoreductase (deaminating) (EC 1.4.1.13, 1.4.1.2, 1.4.1.3, 1.4.1.4), encoded by gdhA [Hac_0475] or HAC_RS03685 [Hac_0856]. KEGG R00248.
- H2O + NAD(+) + L-glutamate ⇌ H(+) + NADH(2-) + NH4(+) + 2-oxoglutarate in the intracellular. L-glutamate:NAD+ oxidoreductase (deaminating) (EC 1.4.1.2, 1.4.1.3, 1.4.1.4), encoded by gdhA [Hac_0475] or HAC_RS03685 [Hac_0856]. KEGG R00243.

Subsystem: D-Glutamine and D-glutamate metabolism